Organism: Plasmodium fragile. Proteins placed by automatic annotation (unreviewed entries).

Other members. Genes: AK88_02114 (A0A0D9QN15)

Pathway: L-lysine degradation via saccharopine pathway (amino-acid degradation) in Plasmodium fragile.
